# Protein biosynthesis > organelle machinery > mitochondrial ribosome > large ribosomal subunit proteome > component mtRPL19

Organism: Populus trichocarpa
Source: MapMan bin assignment (PLAZA 5.0)

Genes assigned to this bin (1):
- LOC7458060 (50S ribosomal protein L19-1, chloroplastic)

Identifier: 17.7.1.1.18
Parent bin: Protein biosynthesis > organelle machinery > mitochondrial ribosome > large ribosomal subunit proteome
